# C5-Branched dibasic acid metabolism - Podarcis muralis (common wall lizard)
KEGG pathway pmua00660
Organism: Podarcis muralis (common wall lizard) (Eukaryotes > Animals > Reptiles > Squamata)
Derived from the reference map by orthology, which does not show that the pathway is active here.
Class: Metabolism > Carbohydrate metabolism

Reactions
(3S)-Citramalyl-CoA <=> Pyruvate. (3S)-Citramalyl-CoA <=> Acetyl-CoA + Pyruvate (R00237, EC 4.1.3.25). Catalysed by (S)-citramalyl-CoA lyase: CLYBL (114596526).
